[NiFe] hydrogenase maturation in Methylocystis parvus

Class: Protein modification. Proteins placed by automatic annotation (unreviewed entries).

Member. Genes: hypF (F7D14_04525, A0A6B8M1S1), hypF (F7D14_21610, A0A6B8MG77)
  C-terminal L-cysteinyl-[HypE protein] + carbamoyl phosphate + ATP + H2O = C-terminal S-carboxamide-L-cysteinyl-[HypE protein] + AMP + phosphate + diphosphate + H(+) [RHEA:55636]
